Organism: Emticicia agri. Proteins placed by automatic annotation (unreviewed entries).

Other members. Genes: fahA (EWM59_03395, A0A4Q5M535)

Pathway: L-phenylalanine degradation (amino-acid degradation) in Emticicia agri.
